Pathway: Tryptophan metabolism - Dietzia lutea
KEGG pathway dlu00380
Organism: Dietzia lutea (Prokaryotes > Bacteria > Actinomycetota > Dietzia)
Genes are placed on KEGG's reference pathway by orthology. The organism may not use every step.
Class: Metabolism > Amino acid metabolism

## Reactions
  3-Hydroxyanthranilate => Cinnavalininate. 2 3-Hydroxyanthranilate + 4 Oxygen <=> Cinnavalininate + 2 Superoxide + 2 Hydrogen peroxide + 2 H+ (R02670, EC 1.11.1.6). Catalysed by catalase: A6035_00390, A6035_02575, A6035_14525.
  Indole-3-acetaldehyde => Indole-3-acetate. Indole-3-acetaldehyde + NAD+ + H2O <=> Indole-3-acetate + NADH + H+ (R02678, EC 1.2.1.3). Catalysed by aldehyde dehydrogenase (NAD+): A6035_05110, A6035_11700, A6035_13845, A6035_13980, A6035_14875.
  (Indol-3-yl)acetamide => Indole-3-acetate. (Indol-3-yl)acetamide + H2O <=> Indole-3-acetate + Ammonia (R03096, EC 3.5.1.4). Catalysed by amidase: A6035_03035, A6035_07595, A6035_11015, A6035_12460, A6035_13045, A6035_17230.
  3-Hydroxykynurenamine => 4,8-Dihydroxyquinoline. 3-Hydroxykynurenamine + Oxygen <=> 4,8-Dihydroxyquinoline + Ammonia + Hydrogen peroxide (R04907, EC 1.4.3.4). Catalysed by monoamine oxidase: A6035_17185.
  2-Oxoadipate => Glutaryl-CoA. 2-Oxoadipate + CoA + NAD+ <=> Glutaryl-CoA + CO2 + NADH + H+ (R01933, EC 1.2.1.-). Catalysed by dihydrolipoyl dehydrogenase: A6035_13550.
  Glutaryl-CoA => Crotonoyl-CoA. Glutaryl-CoA + Electron-transferring flavoprotein <=> Crotonoyl-CoA + Reduced electron-transferring flavoprotein + CO2 (R02488, EC 1.3.8.6). Catalysed by glutaryl-CoA dehydrogenase: A6035_17195.
  Crotonoyl-CoA => (S)-3-Hydroxybutanoyl-CoA. (S)-3-Hydroxybutanoyl-CoA <=> Crotonoyl-CoA + H2O (R03026, EC 4.2.1.17). Catalysed by enoyl-CoA hydratase: A6035_04015; 3-hydroxyacyl-CoA dehydrogenase / enoyl-CoA hydratase / 3-hydroxybutyryl-CoA epimerase: A6035_04105, A6035_16730.
  (S)-3-Hydroxybutanoyl-CoA => Acetoacetyl-CoA. (S)-3-Hydroxybutanoyl-CoA + NAD+ <=> Acetoacetyl-CoA + NADH + H+ (R01975, EC 1.1.1.35). Catalysed by 3-hydroxyacyl-CoA dehydrogenase / enoyl-CoA hydratase / 3-hydroxybutyryl-CoA epimerase: A6035_04105, A6035_16730.
  Acetoacetyl-CoA => Acetyl-CoA. 2 Acetyl-CoA <=> CoA + Acetoacetyl-CoA (R00238, EC 2.3.1.9). Catalysed by acetyl-CoA C-acetyltransferase: A6035_03590, A6035_04100, A6035_05605, A6035_09330, A6035_10035, A6035_10240, A6035_12270, A6035_14535, A6035_16735.
  5-Hydroxykynurenamine => 4,6-Dihydroxyquinoline. 5-Hydroxykynurenamine + H2O + Oxygen <=> 4,6-Dihydroxyquinoline + Ammonia + Hydrogen peroxide + H2O (R04908, EC 1.4.3.4). Catalysed by monoamine oxidase: A6035_17185.
  Serotonin => 5-Hydroxyindoleacetaldehyde. Serotonin + H2O + Oxygen <=> 5-Hydroxyindoleacetaldehyde + Ammonia + Hydrogen peroxide (R02908, EC 1.4.3.4). Catalysed by monoamine oxidase: A6035_17185.
  5-Hydroxyindoleacetaldehyde => 5-Hydroxyindoleacetate. 5-Hydroxyindoleacetaldehyde + NAD+ + H2O <=> 5-Hydroxyindoleacetate + H+ + NADH (R04903, EC 1.2.1.3). Catalysed by aldehyde dehydrogenase (NAD+): A6035_05110, A6035_11700, A6035_13845, A6035_13980, A6035_14875.
  Tryptamine => Indole-3-acetaldehyde. Tryptamine + H2O + Oxygen <=> Indole-3-acetaldehyde + Ammonia + Hydrogen peroxide (R02173, EC 1.4.3.4). Catalysed by monoamine oxidase: A6035_17185.
